Pyridoxine 5'-phosphate biosynthesis in Algisphaera agarilytica

Class: Cofactor biosynthesis. Proteins placed by automatic annotation (unreviewed entries).

Sub-pathway: pyridoxine 5'-phosphate from D-erythrose 4-phosphate
Step 3 of 5: phosphoserine transaminase (EC 2.6.1.52). Genes: serC (HNQ40_002101, A0A7X0H6R4)
  4-(phosphooxy)-L-threonine + 2-oxoglutarate = (R)-3-hydroxy-2-oxo-4-phosphooxybutanoate + L-glutamate [RHEA:16573]
  O-phospho-L-serine + 2-oxoglutarate = 3-phosphooxypyruvate + L-glutamate [RHEA:14329]
Step 5 of 5: pyridoxine 5'-phosphate synthase (EC 2.6.99.2). Genes: pdxJ (HNQ40_002201, A0A7X0LKG5)
  3-amino-2-oxopropyl phosphate + 1-deoxy-D-xylulose 5-phosphate = pyridoxine 5'-phosphate + phosphate + 2 H2O + H(+) [RHEA:15265]
